Nitrogen metabolism in Marchantia polymorpha

Class: Energy metabolism. Proteins placed by automatic annotation (unreviewed entries).

Member: glutamate synthase (NADH) (EC 1.4.1.14). Genes: MARPO_0002s0330 (A0A2R6XUV8)
  2 L-glutamate + NAD(+) = L-glutamine + 2-oxoglutarate + NADH + H(+) [RHEA:13753]
Other members. Genes: MARPO_0023s0027 (A0A2R6XC48)
